Target: Mgrn1
Organism: Rattus norvegicus (translated from human by orthology)
Identifier: A0A8I5Y9P4

Regulation collected from pathway and interaction resources:
- Asip activates Mgrn1 [CellTalkDB, Fantom5, HPMR, Wang, iTALK; PMID 21460229, 12851328]
- Ube2d1 activates Mgrn1 [HINT, Lit-BM-17, SIGNOR, SPIKE; PMID 17229889, 19549727]